Peptidoglycan biosynthesis - Glutamicibacter ectropisis
KEGG pathway gey00550
Organism: Glutamicibacter ectropisis (Prokaryotes > Bacteria > Actinomycetota > Glutamicibacter)
Genes are placed on KEGG's reference pathway by orthology. The organism may not use every step.
Only part of this genome's gene assignments is listed here.
Class: Metabolism > Glycan biosynthesis and metabolism

Peptidoglycan is a macromolecule made of long aminosugar strands cross-linked by short peptides. It forms the cell wall in bacteria surrounding the cytoplasmic membrane. The glycan strands are typically comprised of repeating N-acetylglucosamine (GlcNAc) and N-acetylmuramic acid (MurNAc) disaccharides. Each MurNAc is linked to a peptide of three to five amino acid residues. Disaccharide subunits are first assembled on the cytoplasmic side of the bacterial membrane on a polyisoprenoid anchor (lipid I and II). Polymerization of disaccharide subunits by transglycosylases and cross-linking of glycan strands by transpeptidases occur on the other side of the membrane. Bacterial cell wall biosynthesis inhibitors form a major class of antibiotics.

Reactions:
* UDP-N-acetyl-alpha-D-glucosamine => UDP-N-acetyl-3-(1-carboxyvinyl)-D-glucosamine. Phosphoenolpyruvate + UDP-N-acetyl-alpha-D-glucosamine <=> UDP-N-acetyl-3-(1-carboxyvinyl)-D-glucosamine + Orthophosphate (R00660, EC 2.5.1.7). Catalysed by UDP-N-acetylglucosamine 1-carboxyvinyltransferase: murA (QMQ05_07095).
* UDP-N-acetylmuramate => UDP-N-acetylmuramoyl-L-alanine. ATP + UDP-N-acetylmuramate + L-Alanine <=> ADP + Orthophosphate + UDP-N-acetylmuramoyl-L-alanine (R03193, EC 6.3.2.8). Catalysed by UDP-N-acetylmuramate--alanine ligase: murC (QMQ05_10155).
* UDP-N-acetylmuramoyl-L-alanine => UDP-N-acetylmuramoyl-L-alanyl-D-glutamate. ATP + UDP-N-acetylmuramoyl-L-alanine + D-Glutamate <=> ADP + Orthophosphate + UDP-N-acetylmuramoyl-L-alanyl-D-glutamate (R02783, EC 6.3.2.9). Catalysed by UDP-N-acetylmuramoylalanine--D-glutamate ligase: murD (QMQ05_10170).
* UDP-N-acetylmuramoyl-L-alanyl-gamma-D-glutamyl-L-lysine + D-Alanyl-D-alanine => UDPMurNAc(oyl-L-Ala-D-gamma-Glu-L-Lys-D-Ala-D-Ala). ATP + UDP-N-acetylmuramoyl-L-alanyl-gamma-D-glutamyl-L-lysine + D-Alanyl-D-alanine <=> ADP + Orthophosphate + UDPMurNAc(oyl-L-Ala-D-gamma-Glu-L-Lys-D-Ala-D-Ala) (R04573, EC 6.3.2.10). Catalysed by UDP-N-acetylmuramoyl-tripeptide--D-alanyl-D-alanine ligase: murF (QMQ05_10180).
* UDPMurNAc(oyl-L-Ala-D-gamma-Glu-L-Lys-D-Ala-D-Ala) + di-trans,poly-cis-Undecaprenyl phosphate => MurAc(oyl-L-Ala-D-gamma-Glu-L-Lys-D-Ala-D-Ala)-diphospho-undecaprenol. UDPMurNAc(oyl-L-Ala-D-gamma-Glu-L-Lys-D-Ala-D-Ala) + di-trans,poly-cis-Undecaprenyl phosphate <=> UMP + MurAc(oyl-L-Ala-D-gamma-Glu-L-Lys-D-Ala-D-Ala)-diphospho-undecaprenol (R05629, EC 2.7.8.13). Catalysed by phospho-N-acetylmuramoyl-pentapeptide-transferase: mraY (QMQ05_10175).
* MurAc(oyl-L-Ala-D-gamma-Glu-L-Lys-D-Ala-D-Ala)-diphospho-undecaprenol => Undecaprenyl-diphospho-N-acetylmuramoyl-(N-acetylglucosamine)-L-alanyl-gamma-D-glutamyl-L-lysyl-D-alanyl-D-alanine. MurAc(oyl-L-Ala-D-gamma-Glu-L-Lys-D-Ala-D-Ala)-diphospho-undecaprenol + UDP-N-acetyl-alpha-D-glucosamine <=> Undecaprenyl-diphospho-N-acetylmuramoyl-(N-acetylglucosamine)-L-alanyl-gamma-D-glutamyl-L-lysyl-D-alanyl-D-alanine + UDP (R05662, EC 2.4.1.227). Catalysed by UDP-N-acetylglucosamine--N-acetylmuramyl-(pentapeptide) pyrophosphoryl-undecaprenol N-acetylglucosamine transferase: murG (QMQ05_10160).
* UDP-N-acetylmuramoyl-L-alanyl-D-glutamate => UDP-N-acetylmuramoyl-L-alanyl-gamma-D-glutamyl-meso-2,6-diaminopimelate. ATP + UDP-N-acetylmuramoyl-L-alanyl-D-glutamate + meso-2,6-Diaminoheptanedioate <=> ADP + Orthophosphate + UDP-N-acetylmuramoyl-L-alanyl-gamma-D-glutamyl-meso-2,6-diaminopimelate (R02788, EC 6.3.2.13). Catalysed by UDP-N-acetylmuramoyl-L-alanyl-D-glutamate--2,6-diaminopimelate ligase: QMQ05_10185.
* UDP-N-acetylmuramoyl-L-alanyl-gamma-D-glutamyl-meso-2,6-diaminopimelate + D-Alanyl-D-alanine => UDP-N-acetylmuramoyl-L-alanyl-D-glutamyl-6-carboxy-L-lysyl-D-alanyl-D-alanine. ATP + UDP-N-acetylmuramoyl-L-alanyl-gamma-D-glutamyl-meso-2,6-diaminopimelate + D-Alanyl-D-alanine <=> ADP + Orthophosphate + UDP-N-acetylmuramoyl-L-alanyl-D-glutamyl-6-carboxy-L-lysyl-D-alanyl-D-alanine (R04617, EC 6.3.2.10). Catalysed by UDP-N-acetylmuramoyl-tripeptide--D-alanyl-D-alanine ligase: murF.
* UDP-N-acetylmuramoyl-L-alanyl-D-glutamyl-6-carboxy-L-lysyl-D-alanyl-D-alanine + di-trans,poly-cis-Undecaprenyl phosphate => Undecaprenyl-diphospho-N-acetylmuramoyl-L-alanyl-D-glutamyl-meso-2,6-diaminopimeloyl-D-alanyl-D-alanine. UDP-N-acetylmuramoyl-L-alanyl-D-glutamyl-6-carboxy-L-lysyl-D-alanyl-D-alanine + di-trans,poly-cis-Undecaprenyl phosphate <=> UMP + Undecaprenyl-diphospho-N-acetylmuramoyl-L-alanyl-D-glutamyl-meso-2,6-diaminopimeloyl-D-alanyl-D-alanine (R05630, EC 2.7.8.13). Catalysed by phospho-N-acetylmuramoyl-pentapeptide-transferase: mraY.
* Undecaprenyl-diphospho-N-acetylmuramoyl-L-alanyl-D-glutamyl-meso-2,6-diaminopimeloyl-D-alanyl-D-alanine => Undecaprenyl-diphospho-N-acetylmuramoyl-(N-acetylglucosamine)-L-alanyl-D-glutamyl-meso-2,6-diaminopimeloyl-D-alanyl-D-alanine. Undecaprenyl-diphospho-N-acetylmuramoyl-L-alanyl-D-glutamyl-meso-2,6-diaminopimeloyl-D-alanyl-D-alanine + UDP-N-acetyl-alpha-D-glucosamine <=> Undecaprenyl-diphospho-N-acetylmuramoyl-(N-acetylglucosamine)-L-alanyl-D-glutamyl-meso-2,6-diaminopimeloyl-D-alanyl-D-alanine + UDP (R05032, EC 2.4.1.227). Catalysed by UDP-N-acetylglucosamine--N-acetylmuramyl-(pentapeptide) pyrophosphoryl-undecaprenol N-acetylglucosamine transferase: murG.

Other genes on the map:
* QMQ05_12625: M15 family metallopeptidase [K07260; EC 3.4.17.14]
